# Cellular senescence - Antechinus flavipes (yellow-footed antechinus)
KEGG pathway afz04218
Organism: Antechinus flavipes (yellow-footed antechinus) (Eukaryotes > Animals > Mammals > other Metatheria)
Genes are placed on KEGG's reference pathway by orthology. The organism may not use every step.
Class: Cellular Processes > Cell growth and death

Cellular senescence is a state of irreversible cellular arrest and can be triggered by a number of factors, such as telomere shortening, oncogene activation, irradiation, DNA damage and oxidative stress. It is characterized by enlarged flattened morphology, senescence-associated beta-galactosidase (SA-b-gal) activity, secretion of inflammatory cytokines, growth factors and matrix metalloproteinases, as part of the senescence-associated secretory phenotype (SASP). Cellular senescence is functionally associated with many biological processes including aging, tumor suppression, placental biology, embryonic development, and wound healing.

Interactions and regulation (reference wiring, genes placed by orthology):
* TGFB1/TGFB2/TGFB3 activates TGFBR1/TGFBR2.
* TGFBR1/TGFBR2 activates SMAD2/SMAD3.
* SMAD2/SMAD3 induces expression of CDKN2B.
* CDKN2B inhibits the complex of CDK4/CDK6 + CCND1/CCND2/CCND3.
* The complex of CDK4/CDK6 + CCND1/CCND2/CCND3 inhibits RB1/RBL1/RBL2 by phosphorylation.
* RB1/RBL1/RBL2 inhibits E2F1 group (E2F1, E2F2, E2F3, E2F5, E2F4).
* E2F1 group induces expression of MYBL2 and FOXM1.
* MYBL2 binds LIN9 group (LIN9, LIN37, LIN52, LIN54, RBBP4).
* FOXM1 binds LIN9 group.
* CDK4/CDK6 binds CCND1/CCND2/CCND3.
* PIK3CD group (PIK3CD, PIK3CA, PIK3CB, PIK3R3, PIK3R1, PIK3R2) indirectly inhibits FOXO1/FOXO3.
* FOXO1/FOXO3 binds SMAD2/SMAD3.
* 127561112 [MHC1] group (127561112 [MHC1], 127561627 [MHC1], 127561733 [MHC1], 127561629 [MHC1]) indirectly induces expression of CDKN1A.
* CDKN1A inhibits the complex of CDK2 + CCNE1/CCNE2.
* The complex of CDK2 + CCNE1/CCNE2 inhibits RB1/RBL1/RBL2 by phosphorylation.
* SIRT1 inhibits FOXO3.
* FOXO3 induces expression of CDKN1A.
* CDKN1A inhibits the complex of CDK2 + CCNA2/CCNA1, the complex of CDK2 + CCNE1/CCNE2 and the complex of CDK4/CDK6 + CCND1/CCND2/CCND3.
* The complex of CDK4/CDK6 + CCND1/CCND2/CCND3 inhibits RB1/RBL1/RBL2 by phosphorylation.
* The complex of CDK2 + CCNE1/CCNE2 inhibits RB1/RBL1/RBL2 by phosphorylation.
* The complex of CDK2 + CCNA2/CCNA1 activates MYBL2 by phosphorylation.
* PTEN inhibits Phosphatidylinositol-3,4,5-trisphosphate.
* Phosphatidylinositol-3,4,5-trisphosphate activates AKT1/AKT2/AKT3.
* AKT1/AKT2/AKT3 inhibits FOXO3 and TSC1/TSC2 by phosphorylation.
* TSC1/TSC2 inhibits RHEB.
* RHEB activates MTOR.
* MTOR indirectly activates TP53.
* TP53 induces expression of CDKN1A.
* The complex of SMAD2/SMAD3 + FOXO1/FOXO3 induces expression of CDKN1A.
* CDK2 binds CCNE1/CCNE2.
* KRAS group (KRAS, NRAS, RRAS, RRAS2, MRAS, HRAS, 127564364 [KRAS], 127564665 [KRAS], 127564858 [KRAS], 127564890 [KRAS], 127564892 [KRAS], 127541495 [KRAS], 127537819 [KRAS], 127537860 [KRAS], 127538037 [KRAS], 127538119 [KRAS], 127538128 [KRAS], 127538787 [KRAS], 127538953 [KRAS], 127539191 [KRAS], 127539349 [KRAS], 127539435 [KRAS], 127539441 [KRAS], 127541494 [NRAS], 127538788 [NRAS], 127538790 [NRAS], 127538791 [NRAS], 127538792 [NRAS], 127538794 [NRAS]) activates PIK3CD group, RASSF5 and RAF1.
* KRAS group activates Hydroxyl radical/Hydrogen peroxide.
* PIK3CD group activates Phosphatidylinositol-3,4,5-trisphosphate.
* RASSF5 activates HIPK3 group (HIPK3, HIPK4, HIPK1, HIPK2) and PPP1CA/PPP1CC/PPP1CB.
* HIPK3 group activates TP53 by phosphorylation.
* PPP1CA/PPP1CC/PPP1CB activates RB1/RBL1/RBL2 by dephosphorylation.
* RAF1 activates MAP2K1/MAP2K2 by phosphorylation.
* MAP2K1/MAP2K2 activates MAPK3/MAPK1 by phosphorylation.
* MAPK3/MAPK1 activates ETS1 and MAPK11 group (MAPK11, MAPK12, MAPK13, MAPK14) by phosphorylation.
* MAPK11 group activates TP53 by phosphorylation.
* TP53 activates GADD45A/GADD45B/GADD45G.
* GADD45A/GADD45B/GADD45G inhibits the complex of CDK1 + CCNB1/CCNB2.
* Hydroxyl radical/Hydrogen peroxide activates MAP2K3/MAP2K6.
* MAP2K3/MAP2K6 activates MAPK11 group by phosphorylation.
* The complex of RASSF5 + FBXW11/BTRC inhibits MDM2/127538796 [MDM2].
* MDM2/127538796 [MDM2] inhibits TP53.
* The complex of 127549849 [RAD50] + NBN binds 127549849 [RAD50].
* The complex of 127549849 [RAD50] + NBN activates ATM by phosphorylation.
* ATM inhibits SQSTM1.
* ATM activates CHEK2 by phosphorylation.
* CHEK2 activates TP53 by phosphorylation.
* SQSTM1 inhibits GATA4.
* GATA4 induces expression of TRAF3IP2 and IL1A.
* IL1A indirectly activates NFKB1/RELA.
* TRAF3IP2 indirectly activates NFKB1/RELA.
* The complex of RAD9A/RAD9B + RAD1 + HUS1 binds RAD1.
* The complex of RAD9A/RAD9B + RAD1 + HUS1 activates ATR by phosphorylation.
* ATR activates CHEK1 by phosphorylation.
* ATR inhibits SQSTM1.
* CHEK1 activates TP53 by phosphorylation.
* SIRT1 inhibits TP53.
* CDK2 binds CCNA2/CCNA1.
* CDK1 binds CCNB1/CCNB2.
* The complex of CDK2 + CCNE1/CCNE2 inhibits RB1/RBL1/RBL2 by phosphorylation.
* Sirolimus inhibits MTOR.
* MTOR inhibits EIF4EBP1 by phosphorylation.
* MAPKAPK2 inhibits ZFP36L1/ZFP36L2 by phosphorylation.
* The complex of CDK4/CDK6 + CCND1/CCND2/CCND3 inhibits RB1/RBL1/RBL2 by phosphorylation.
* Calcium cation activates CALM1 group (CALM1, CALML6, CALM3, CALML4, CALM2, 127564795 [CALM]) and CAPN1/CAPN2.
* CAPN1/CAPN2 activates IL1A.
* CALM1 group activates PPP3CB group (PPP3CB, PPP3CC, PPP3CA, PPP3R1).
* PPP3CB group activates NFATC1 group (NFATC1, NFATC2, NFATC3, NFATC4) by dephosphorylation.
* SLC25A31 group (SLC25A31, SLC25A6, SLC25A4, 127549804 [SLC25A4S], 127538715 [SLC25A4S]) binds the complex of SLC25A31 group + VDAC1 group (VDAC1, VDAC2, VDAC3, 127541140 [VDAC1]).

Genes:
* TGFB1 (127556228): transforming growth factor beta-1 [K13375]
* TGFB2 (127562518): transforming growth factor beta-2 proprotein [K13376]
* TGFB3 (127549479): transforming growth factor beta-3 proprotein [K13377]
* TGFBR1 (127541471): TGF-beta receptor type-1 [K04674; EC 2.7.11.30]
* TGFBR2 (127538005): TGF-beta receptor type-2 [K04388; EC 2.7.11.30]
* SMAD2 (127543521): mothers against decapentaplegic homolog 2 [K04500]
* SMAD3 (127551234): mothers against decapentaplegic homolog 3 isoform X1 [K23605]
* CDKN2B (127545332): cyclin-dependent kinase 4 inhibitor B [K04685]
* CDK4 (127538222): cyclin-dependent kinase 4 [K02089; EC 2.7.11.22]
* CDK6 (127537888): cyclin-dependent kinase 6 [K02091; EC 2.7.11.22]
* CCND1 (127539835): G1/S-specific cyclin-D1 [K04503]
* CCND2 (127539247): G1/S-specific cyclin-D2 [K10151]
* CCND3 (127561736): G1/S-specific cyclin-D3 isoform X1 [K10152]
* RB1 (127555178): retinoblastoma-associated protein isoform X1 [K06618]
* RBL1 (127550410): retinoblastoma-like protein 1 [K04681]
* RBL2 (127550708): retinoblastoma-like protein 2 isoform X1 [K16332]
* E2F1 (127550324): transcription factor E2F1 [K17454]
* E2F2 (127555707): transcription factor E2F2 [K09389]
* E2F3 (127544127): transcription factor E2F3 [K06620]
* E2F5 (127543711): transcription factor E2F5 [K04682]
* E2F4 (127547919): transcription factor E2F4 isoform X1 [K04682]
* PIK3CD (127555896): phosphatidylinositol 4,5-bisphosphate 3-kinase catalytic subunit delta isoform [K00922; EC 2.7.1.153]
* PIK3CA (127552891): phosphatidylinositol 4,5-bisphosphate 3-kinase catalytic subunit alpha isoform isoform X1 [K00922; EC 2.7.1.153]
* PIK3CB (127554245): phosphatidylinositol 4,5-bisphosphate 3-kinase catalytic subunit beta isoform [K00922; EC 2.7.1.153]
* PIK3R3 (127563398): phosphatidylinositol 3-kinase regulatory subunit gamma isoform X1 [K02649]
* PIK3R1 (127558297): phosphatidylinositol 3-kinase regulatory subunit alpha isoform X1 [K02649]
* PIK3R2 (127545225): phosphatidylinositol 3-kinase regulatory subunit beta [K02649]
* FOXO1 (127555224): forkhead box protein O1 [K07201]
* FOXO3 (127562063): forkhead box protein O3 [K09408]
* CDKN1A (127561515): cyclin-dependent kinase inhibitor 1 [K06625]
* CDK2 (127564952): cyclin-dependent kinase 2 isoform X1 [K02206; EC 2.7.11.22]
* CCNE1 (127550660): G1/S-specific cyclin-E1 isoform X1 [K06626]
* CCNE2 (127544298): G1/S-specific cyclin-E2 isoform X1 [K06626]
* 127561112: BOLA class I histocompatibility antigen, alpha chain BL3-7-like [K06751]
* 127561627: DLA class I histocompatibility antigen, A9/A9 alpha chain-like isoform X1 [K06751]
* 127561733: class I histocompatibility antigen, Gogo-OKO alpha chain-like isoform X1 [K06751]
* 127561629: patr class I histocompatibility antigen, B-2 alpha chain-like isoform X1 [K06751]
* 127564364: ras-like protein [K07827]
* 127564665: ras-like protein [K07827]
* KRAS (127564806): GTPase KRas isoform X1 [K07827]
* 127564858: GTPase KRas-like [K07827]
* 127564890: ras-like protein [K07827]
* 127564892: GTPase NRas-like [K07827]
* 127541495: ras-like protein [K07827]
* 127537819: GTPase NRas-like [K07827]
* 127537860: GTPase NRas-like [K07827]
* 127538037: ras-like protein [K07827]
* 127538119: ras-like protein [K07827]
* 127538128: LOW QUALITY PROTEIN: ras-like protein [K07827]
* 127538787: ras-like protein [K07827]
* 127538953: ras-like protein [K07827]
* 127539191: ras-like protein [K07827]
* 127539349: GTPase NRas-like [K07827]
* 127539435: ras-like protein [K07827]
* 127539441: ras protein let-60-like [K07827]
* 127541494: ras-like protein [K07828]
* NRAS (127559280): GTPase NRas [K07828]
* 127538788: GTPase NRas-like [K07828]
* 127538790: GTPase NRas-like [K07828]
* 127538791: GTPase NRas-like [K07828]
* 127538792: GTPase NRas-like [K07828]
* 127538794: GTPase NRas-like [K07828]
* RRAS (127556578): ras-related protein R-Ras [K07829]
* RRAS2 (127539691): ras-related protein R-Ras2 [K07830]
* MRAS (127554241): ras-related protein M-Ras [K07831]
* HRAS (127540068): GTPase HRas [K02833]
* AKT1 (127549861): RAC-alpha serine/threonine-protein kinase [K04456; EC 2.7.11.1]
* AKT2 (127556193): RAC-beta serine/threonine-protein kinase [K04456; EC 2.7.11.1]
* AKT3 (127559596): RAC-gamma serine/threonine-protein kinase isoform X1 [K04456; EC 2.7.11.1]
* TSC1 (127550929): hamartin isoform X1 [K07206]
* TSC2 (127543419): tuberin isoform X1 [K07207]
* RHEB (127539348): GTP-binding protein Rheb [K07208]
* MTOR (127555875): serine/threonine-protein kinase mTOR [K07203; EC 2.7.11.1]
* PTEN (127552159): phosphatidylinositol-3,4,5-trisphosphate 3-phosphatase and dual-specificity protein phosphatase PTEN [K01110; EC 3.1.3.16, 3.1.3.48, 3.1.3.67]
* SIRT1 (127552112): NAD-dependent protein deacetylase sirtuin-1 [K11411; EC 2.3.1.286]
* CCNA2 (127541195): cyclin-A2 [K06627]
* CCNA1 (127555246): cyclin-A1 isoform X1 [K06627]
* MYBL2 (127550388): myb-related protein B isoform X1 [K21769]
* LIN9 (127559545): protein lin-9 homolog isoform X1 [K21773]
* LIN37 (127556081): protein lin-37 homolog isoform X1 [K21774]
* LIN52 (127549520): protein lin-52 homolog isoform X1 [K21775]
* LIN54 (127539766): protein lin-54 homolog [K21776]
* RBBP4 (127555516): histone-binding protein RBBP4 isoform X1 [K10752]
* FOXM1 (127564129): forkhead box protein M1 isoform X1 [K09406]
* MYC (127544452): myc proto-oncogene protein [K04377]
* MDM2 (127564477): E3 ubiquitin-protein ligase Mdm2 isoform X1 [K06643; EC 2.3.2.27]
* 127538796: E3 ubiquitin-protein ligase Mdm2-like [K06643; EC 2.3.2.27]
* TP53 (127560870): cellular tumor antigen p53 isoform X1 [K04451]
* RASSF5 (127562634): ras association domain-containing protein 5 isoform X1 [K08015]
* FBXW11 (127550198): F-box/WD repeat-containing protein 11 isoform X1 [K03362]
* BTRC (127551491): F-box/WD repeat-containing protein 1A isoform X1 [K03362]
* HIPK3 (127541213): homeodomain-interacting protein kinase 3 isoform X1 [K08826; EC 2.7.11.1]
* HIPK4 (127556188): homeodomain-interacting protein kinase 4 [K08826; EC 2.7.11.1]
* HIPK1 (127559294): homeodomain-interacting protein kinase 1 isoform X1 [K08826; EC 2.7.11.1]
* HIPK2 (127539351): homeodomain-interacting protein kinase 2 isoform X1 [K08826; EC 2.7.11.1]
* PPP1CA (127541293): serine/threonine-protein phosphatase PP1 catalytic subunit [K06269; EC 3.1.3.16]
* PPP1CC (127545469): serine/threonine-protein phosphatase PP1 catalytic subunit [K06269; EC 3.1.3.16]
* PPP1CB (127548703): serine/threonine-protein phosphatase PP1 catalytic subunit [K06269; EC 3.1.3.16]
* RAF1 (127552087): RAF proto-oncogene serine/threonine-protein kinase isoform X1 [K04366; EC 2.7.11.1]
* MAP2K1 (127551242): dual specificity mitogen-activated protein kinase kinase 1 [K04368; EC 2.7.12.2]
* MAP2K2 (127544950): dual specificity mitogen-activated protein kinase kinase 2 [K04369; EC 2.7.12.2]
* MAPK3 (127556083): mitogen-activated protein kinase 3 [K04371; EC 2.7.11.24]
* MAPK1 (127545795): mitogen-activated protein kinase 1 isoform X1 [K04371; EC 2.7.11.24]
* ETS1 (127554816): protein C-ets-1 [K02678]
* MAP2K3 (127563289): dual specificity mitogen-activated protein kinase kinase 3 isoform X1 [K04432; EC 2.7.12.2]
* MAP2K6 (127560548): dual specificity mitogen-activated protein kinase kinase 6 [K04433; EC 2.7.12.2]
* MAPK11 (127538834): mitogen-activated protein kinase 11 [K04441; EC 2.7.11.24]
* MAPK12 (127538838): mitogen-activated protein kinase 12 [K04441; EC 2.7.11.24]
* MAPK13 (127561225): mitogen-activated protein kinase 13 [K04441; EC 2.7.11.24]
* MAPK14 (127561226): mitogen-activated protein kinase 14 isoform X1 [K04441; EC 2.7.11.24]
* GADD45A (127563174): growth arrest and DNA damage-inducible protein GADD45 alpha [K04402]
* GADD45B (127545137): growth arrest and DNA damage-inducible protein GADD45 beta [K04402]
* GADD45G (127552133): growth arrest and DNA damage-inducible protein GADD45 gamma [K04402]
* CDK1 (127552134): cyclin-dependent kinase 1 [K02087; EC 2.7.11.22, 2.7.11.23]
* CCNB1 (127558326): G2/mitotic-specific cyclin-B1 [K05868]
* CCNB2 (127551202): G2/mitotic-specific cyclin-B2 [K21770]
* 127549849: DNA repair protein RAD50-like isoform X1 [K10866; EC 3.6.-.-]
* NBN (127544265): nibrin isoform X1 [K10867]
* ATM (127554958): serine-protein kinase ATM [K04728; EC 2.7.11.1]
* CHEK2 (127545635): serine/threonine-protein kinase Chk2 isoform X1 [K06641; EC 2.7.11.1]
* RAD9A (127541292): cell cycle checkpoint control protein RAD9A [K10994; EC 3.1.11.2]
* RAD9B (127548486): cell cycle checkpoint control protein RAD9B [K10995]
* RAD1 (127556462): cell cycle checkpoint protein RAD1 [K02830; EC 3.1.11.2]
* HUS1 (127553609): checkpoint protein HUS1 isoform X1 [K10903]
* ATR (127552991): serine/threonine-protein kinase ATR [K06640; EC 2.7.11.1]
* CHEK1 (127554847): serine/threonine-protein kinase Chk1 [K02216; EC 2.7.11.1]
* SQSTM1 (127550315): sequestosome-1 isoform X1 [K14381]
* GATA4 (127548521): transcription factor GATA-4 [K09183]
* TRAF3IP2 (127562102): E3 ubiquitin ligase TRAF3IP2 [K21124]
* NFKB1 (127541094): nuclear factor NF-kappa-B p105 subunit isoform X1 [K02580]
* RELA (127540746): transcription factor p65 isoform X1 [K04735]
* IL1A (127547604): interleukin-1 alpha isoform X1 [K04383]
* CXCL8 (127540720): interleukin 8 [K10030]
* IGFBP3 (127553634): insulin-like growth factor-binding protein 3 [K10138]
* SERPINE1 (127560959): plasminogen activator inhibitor 1 [K03982]
* EIF4EBP1 (127548228): eukaryotic translation initiation factor 4E-binding protein 1 [K07205]
* MAPKAPK2 (127562627): MAP kinase-activated protein kinase 2 [K04443; EC 2.7.11.1]
* ZFP36L1 (127549667): mRNA decay activator protein ZFP36L1 [K18753]
* ZFP36L2 (127548028): mRNA decay activator protein ZFP36L2 isoform X1 [K18753]
* CACNA1D (127550201): voltage-dependent L-type calcium channel subunit alpha-1D [K04851]
* TRPV4 (127545603): transient receptor potential cation channel subfamily V member 4 [K04973]
* TRPM7 (127551146): transient receptor potential cation channel subfamily M member 7 isoform X1 [K04982; EC 2.7.11.1]
* CAPN1 (127541787): calpain-1 catalytic subunit isoform X1 [K01367; EC 3.4.22.52]
* CAPN2 (127559523): calpain-2 catalytic subunit [K03853; EC 3.4.22.53]
* 127564795: calmodulin-A-like [K02183]
* CALM1 (127549410): calmodulin-1 [K02183]
* CALML6 (127555994): calmodulin-like protein 6 [K02183]
* CALM3 (127556283): calmodulin-3 [K02183]
* CALML4 (127551228): calmodulin-like protein 4 isoform X1 [K02183]
* CALM2 (127548058): calmodulin-2 [K02183]
* PPP3CB (127551919): serine/threonine-protein phosphatase 2B catalytic subunit beta isoform isoform X1 [K04348; EC 3.1.3.16]
* PPP3CC (127548327): serine/threonine-protein phosphatase 2B catalytic subunit gamma isoform isoform X1 [K04348; EC 3.1.3.16]
* PPP3CA (127540919): protein phosphatase 3 catalytic subunit alpha isoform X1 [K04348; EC 3.1.3.16]
* PPP3R1 (127548157): calcineurin subunit B type 1 isoform X1 [K06268]
* NFATC1 (127544078): nuclear factor of activated T-cells, cytoplasmic 1 isoform X1 [K04446]
* NFATC2 (127548924): nuclear factor of activated T-cells, cytoplasmic 2 isoform X1 [K17332]
* NFATC3 (127547866): nuclear factor of activated T-cells, cytoplasmic 3 isoform X1 [K17333]
* NFATC4 (127551102): nuclear factor of activated T-cells, cytoplasmic 4 [K17334]
* ITPR1 (127551451): inositol 1,4,5-trisphosphate receptor type 1 isoform X1 [K04958]
* ITPR2 (127539174): inositol 1,4,5-trisphosphate receptor type 2 [K04959]
* ITPR3 (127561144): inositol 1,4,5-trisphosphate receptor type 3 isoform X1 [K04960]
* 127549804: ADP/ATP translocase 3 [K05863]
* 127538715: ADP/ATP translocase 3-like [K05863]
* SLC25A31 (127539964): ADP/ATP translocase 4 [K05863]
* SLC25A6 (127553688): ADP/ATP translocase 3 [K05863]
* SLC25A4 (127540685): ADP/ATP translocase 1 [K05863]
* VDAC1 (127549828): voltage-dependent anion-selective channel protein 1 [K05862]
* 127541140: LOW QUALITY PROTEIN: voltage-dependent anion-selective channel protein 1-like [K05862]
* VDAC2 (127551885): voltage-dependent anion-selective channel protein 2 [K15040]
* VDAC3 (127548278): voltage-dependent anion-selective channel protein 3 [K15041]
* MCU (127551934): calcium uniporter protein, mitochondrial [K20858]

Compounds on the reference map, across all species:
Hydrogen peroxide; Calcium cation; Phosphatidylinositol-3,4,5-trisphosphate; Sirolimus; Hydroxyl radical

Related pathways:
* Calcium signaling pathway; FoxO signaling pathway; Cell cycle; p53 signaling pathway; mTOR signaling pathway
